MapMan bin: DNA damage response > base excision repair (BER)
Species: Gossypium hirsutum
Database: MapMan bin assignment (PLAZA 5.0)
Identifier: 14.5
Parent bin: DNA damage response
Child terms with annotated genes: DNA damage response > base excision repair (BER) > formamidopyrimidine-DNA glycosylase (FPG1) (3); DNA damage response > base excision repair (BER) > apurinic/apyrimidinic (AP) endonuclease activities (6); DNA damage response > base excision repair (BER) > bifunctional glycosylase-lyase and endonuclease (NTH) (2); DNA damage response > base excision repair (BER) > oxoguanine DNA glycosylase (OGG1) (2); DNA damage response > base excision repair (BER) > methyladenine-DNA glycosylase (MAG) (2); DNA damage response > base excision repair (BER) > bifunctional DNA glycosylase/lyase (ROS1) (2); DNA damage response > base excision repair (BER) > DNA ligase (LIG1) (2); DNA damage response > base excision repair (BER) > DNA phosphatase (ZDP) (2); DNA damage response > base excision repair (BER) > DNA repair protein (XRCC1) (2); DNA damage response > base excision repair (BER) > flap structure-specific endonuclease (FEN1) (4); DNA damage response > base excision repair (BER) > uracil repair DNA glycosylase (UNG) (2)

DNA damage response > base excision repair (BER) > formamidopyrimidine-DNA glycosylase (FPG1) (3):
Gohir.D10G082500, Gohir.A10G068900, Gohir.D10G074901

DNA damage response > base excision repair (BER) > apurinic/apyrimidinic (AP) endonuclease activities (6):
- Gohir.A02G123602
- Gohir.A11G175000
- Gohir.A12G187500
- Gohir.D03G074900
- Gohir.D11G182500
- Gohir.D12G190500

DNA damage response > base excision repair (BER) > bifunctional glycosylase-lyase and endonuclease (NTH) (2):
- Gohir.D10G133000
- Gohir.A10G133700

DNA damage response > base excision repair (BER) > oxoguanine DNA glycosylase (OGG1) (2):
- Gohir.A05G237100
- Gohir.D05G239200

DNA damage response > base excision repair (BER) > methyladenine-DNA glycosylase (MAG) (2):
Gohir.A04G057300, Gohir.D04G089300

DNA damage response > base excision repair (BER) > bifunctional DNA glycosylase/lyase (ROS1) (2):
Gohir.D01G119000 Gohir.A01G129700

DNA damage response > base excision repair (BER) > DNA ligase (LIG1) (2):
Gohir.A03G029300 Gohir.D03G139300

DNA damage response > base excision repair (BER) > DNA phosphatase (ZDP) (2):
Gohir.A01G054300 Gohir.D01G042722

DNA damage response > base excision repair (BER) > DNA repair protein (XRCC1) (2):
- Gohir.A02G122500
- Gohir.D03G073900

DNA damage response > base excision repair (BER) > flap structure-specific endonuclease (FEN1) (4):
Gohir.D10G183600, Gohir.A13G114100, Gohir.D13G117100, Gohir.A10G176900

DNA damage response > base excision repair (BER) > uracil repair DNA glycosylase (UNG) (2):
Gohir.A12G152600, Gohir.D12G156000
